Murein Biosynthesis in Neptuniibacter caesariensis MED92
Subsystem of EMBL GEMs Neptuniibacter caesariensis MED92, a genome-scale metabolic model of Neptuniibacter caesariensis MED92. It holds 12 reactions and 7 genes.
The model file names no subsystems; reactions are grouped by the subsystem or pathway that their identifiers have in BiGG, VMH, KEGG or MetaCyc, so a group may be only a fragment of its pathway.

1. Murein D,D-carboxypeptidase (murein5p3p) (periplasm), EC 3.4.16.4
   H2O + Two linked disacharide pentapeptide and tripeptide murein units (uncrosslinked, middle of chain) => D-Alanine + Two linked disacharide tetrapeptide and tripeptide murein units (uncrosslinked, middle of chain)  (periplasm)
   Genes: WP_007022005.1

2. Murein L,D-carboxypeptidase (murein4p3p) (periplasm), EC 3.4.17.13
   H2O + Two linked disacharide tetrapeptide and tripeptide murein units (uncrosslinked, middle of chain) => D-Alanine + Two linked disacharide tripeptide murein units (uncrosslinked, middle of chain)  (periplasm)

3. Murein polymerizing transglycosylase
   2 Undecaprenyl-diphospho-N-acetylmuramoyl-(N-acetylglucosamine)-L-ala-D-glu-meso-2,6-diaminopimeloyl-D-ala-D-ala [cytosol] => 2 H+ [cytosol] + 2 Undecaprenyl diphosphate [cytosol] + Two linked disacharide pentapeptide murein units (uncrosslinked, middle of chain) [periplasm]
   Genes: WP_007021157.1 or WP_007021287.1 or WP_040661390.1 or (WP_007021157.1 and WP_007021228.1) or (WP_007021228.1 and WP_007021287.1) or (WP_007021228.1 and WP_040661390.1)

4. Murein crosslinking transpeptidase 1A:(A2pm->D-ala) (periplasm)
   Two linked disacharide pentapeptide murein units (uncrosslinked, middle of chain) => D-Alanine + Two disacharide linked murein units, pentapeptide crosslinked tetrapeptide (A2pm->D-ala) (middle of chain)  (periplasm)
   Genes: WP_007020833.1 or WP_007021157.1 or WP_007021287.1 or WP_007022001.1

5. Murein D,D-carboxypeptidase (murein5px4p) (periplasm), EC 3.4.16.4
   H2O + Two disacharide linked murein units, pentapeptide crosslinked tetrapeptide (A2pm->D-ala) (middle of chain) => D-Alanine + Two disacharide linked murein units, tetrapeptide corsslinked tetrapeptide (A2pm->D-ala) (middle of chain)  (periplasm)
   Genes: WP_007022005.1

6. Murein crosslinking transpeptidase 1B:(A2pm->A2pm) (periplasm)
   Two linked disacharide pentapeptide murein units (uncrosslinked, middle of chain) => D-Alanyl-D-alanine + Two disacharide linked murein units, pentapeptide corsslinked tripeptide (A2pm->A2pm) (middle of chain)  (periplasm)
   Genes: WP_007021157.1 or WP_007021287.1

7. Murein D,D-carboxypeptidase (murein5p5p) (periplasm), EC 3.4.16.4
   H2O + Two linked disacharide pentapeptide murein units (uncrosslinked, middle of chain) => D-Alanine + Two linked disacharide pentapeptide and tetrapeptide murein units (uncrosslinked, middle of chain)  (periplasm)
   Genes: WP_007022005.1

8. Murein D,D-carboxypeptidase (murein5p4p) (periplasm), EC 3.4.16.4
   H2O + Two linked disacharide pentapeptide and tetrapeptide murein units (uncrosslinked, middle of chain) => D-Alanine + Two linked disacharide tetrapeptide murein units (uncrosslinked, middle of chain)  (periplasm)
   Genes: WP_007022005.1

9. Murein L,D-carboxypeptidase (murein4p4p) (periplasm), EC 3.4.17.13
   H2O + Two linked disacharide tetrapeptide murein units (uncrosslinked, middle of chain) => D-Alanine + Two linked disacharide tetrapeptide and tripeptide murein units (uncrosslinked, middle of chain)  (periplasm)

10. Murein polymerizing transglycosylase 2 (three linked units)
   Undecaprenyl-diphospho-N-acetylmuramoyl-(N-acetylglucosamine)-L-ala-D-glu-meso-2,6-diaminopimeloyl-D-ala-D-ala [cytosol] + Two linked disacharide pentapeptide murein units (uncrosslinked, middle of chain) [periplasm] => H+ [cytosol] + Undecaprenyl diphosphate [cytosol] + Three linked disacharide pentapeptide murein units (uncrosslinked, middle of chain) [periplasm]
   Genes: WP_007021157.1 or WP_007021287.1 or WP_040661390.1 or (WP_007021157.1 and WP_007021228.1) or (WP_007021228.1 and WP_007021287.1) or (WP_007021228.1 and WP_040661390.1)

11. Murein crosslinking transpeptidase 1A:(A2pm->D-ala) (periplasm)
   Three linked disacharide pentapeptide murein units (uncrosslinked, middle of chain) => 2 D-Alanine + Three disacharide linked murein units (pentapeptide crosslinked tetrapeptide (A2pm->D-ala) tetrapeptide corsslinked tetrapeptide (A2pm->D-ala)) (middle of chain)  (periplasm)
   Genes: WP_007020833.1 or WP_007021157.1 or WP_007021287.1 or WP_007022001.1

12. Murein D,D-carboxypeptidase (murein5px4px4p) (periplasm), EC 3.4.16.4
   H2O + Three disacharide linked murein units (pentapeptide crosslinked tetrapeptide (A2pm->D-ala) tetrapeptide corsslinked tetrapeptide (A2pm->D-ala)) (middle of chain) => D-Alanine + Three disacharide linked murein units (tetrapeptide crosslinked tetrapeptide (A2pm->D-ala) & tetrapeptide corsslinked tetrapeptide (A2pm->D-ala)) (middle of chain)  (periplasm)
   Genes: WP_007022005.1